Thiamine diphosphate biosynthesis in Aspergillus mulundensis

Class: Cofactor biosynthesis. Proteins placed by automatic annotation (unreviewed entries).

Sub-pathway: thiamine diphosphate from thiamine
Step 1 of 1: thiamine diphosphokinase (EC 2.7.6.2). Genes: DSM5745_04071 (A0A3D8SBN7)
  thiamine + ATP = thiamine diphosphate + AMP + H(+) [RHEA:11576]

Sub-pathway: thiamine phosphate from 4-amino-2-methyl-5-diphosphomethylpyrimidine and 4-methyl-5-(2-phosphoethyl)-thiazole
Step 1 of 1: thiamine phosphate synthase (EC 2.5.1.3); hydroxyethylthiazole kinase (EC 2.7.1.50). Genes: DSM5745_01132 (A0A3D8T5J9)
  4-methyl-5-(2-phosphooxyethyl)-thiazole + 4-amino-2-methyl-5-(diphosphooxymethyl)pyrimidine + H(+) = thiamine phosphate + diphosphate [RHEA:22328]
  2-[(2R,5Z)-2-carboxy-4-methylthiazol-5(2H)-ylidene]ethyl phosphate + 4-amino-2-methyl-5-(diphosphooxymethyl)pyrimidine + 2 H(+) = thiamine phosphate + CO2 + diphosphate [RHEA:47844]
  2-(2-carboxy-4-methylthiazol-5-yl)ethyl phosphate + 4-amino-2-methyl-5-(diphosphooxymethyl)pyrimidine + 2 H(+) = thiamine phosphate + CO2 + diphosphate [RHEA:47848]
  5-(2-hydroxyethyl)-4-methylthiazole + ATP = 4-methyl-5-(2-phosphooxyethyl)-thiazole + ADP + H(+) [RHEA:24212]

Not placed at a step:
Member. Genes: DSM5745_10323 (A0A3D8QN28), DSM5745_00138 (A0A3D8T2M8)
  N(6)-(pyridoxal phosphate)-L-lysyl-[4-amino-5-hydroxymethyl-2-methylpyrimidine phosphate synthase] + L-histidyl-[4-amino-5-hydroxymethyl-2-methylpyrimidine phosphate synthase] + 2 Fe(3+) + 4 H2O = L-lysyl-[4-amino-5-hydroxymethyl-2-methylpyrimidine phosphate synthase] + (2S)-2-amino-5-hydroxy-4-oxopentanoyl-[4-amino-5-hydroxymethyl-2-methylpyrimidine phosphate synthase] + 4-amino-2-methyl-5-(phosphooxymethyl)pyrimidine + 3-oxopropanoate + 2 Fe(2+) + 2 H(+) [RHEA:65756]
